Organism: Lactuca sativa
Source: LettuceCyc enzyme list, placed on PMN pathways by enzyme name (computationally predicted pathway/genome database)

Reaction steps:
1. NAD(P)H + 2-oxoglutarate + ammonium + H+ <=> NAD(P)+ + H2O + L-glutamate (EC 1.4.1.3)
   enzyme: glutamate dehydrogenase, encoded by LSAT_1_V5_GN_2_57620, LSAT_1_V5_GN_4_96000, LSAT_1_V5_GN_5_89421, LSAT_1_V5_GN_8_11521
2. L-glutamate + ATP => γ-L-glutamyl 5-phosphate + ADP (EC 2.7.2.11)
   enzyme: glutamate 5-kinase, encoded by LSAT_1_V5_GN_2_117820, LSAT_1_V5_GN_4_87120, LSAT_1_V5_GN_3_58100, LSAT_1_V5_GN_9_63480, LSAT_1_V5_GN_8_14780, LSAT_1_V5_GN_8_14760, LSAT_1_V5_GN_8_84340
3. γ-L-glutamyl 5-phosphate + NADPH + H+ => L-glutamate 5-semialdehyde + phosphate + NADP+ (EC 1.2.1.41)
   enzyme: glutamate-5-semialdehyde dehydrogenase, encoded by LSAT_1_V5_GN_2_117820, LSAT_1_V5_GN_4_87120, LSAT_1_V5_GN_3_58100, LSAT_1_V5_GN_9_63480, LSAT_1_V5_GN_8_14780, LSAT_1_V5_GN_8_14760, LSAT_1_V5_GN_8_84340
4. L-glutamate + L-glutamate 5-semialdehyde => L-ornithine + 2-oxoglutarate (EC 2.6.1.13)
   enzyme: ornithine aminotransferase, encoded by LSAT_1_V5_GN_3_117901, LSAT_1_V5_GN_4_29681

Genes (13): LSAT_1_V5_GN_2_57620, LSAT_1_V5_GN_4_96000, LSAT_1_V5_GN_5_89421, LSAT_1_V5_GN_8_11521, LSAT_1_V5_GN_2_117820, LSAT_1_V5_GN_4_87120, LSAT_1_V5_GN_3_58100, LSAT_1_V5_GN_9_63480, LSAT_1_V5_GN_8_14780, LSAT_1_V5_GN_8_14760, LSAT_1_V5_GN_8_84340, LSAT_1_V5_GN_3_117901, LSAT_1_V5_GN_4_29681

This is the pathway L-ornithine biosynthesis II

Identifier: ARGININE-SYN4-PWY
Pathway class: L-Ornithine Biosynthesis
Evidence in the reference record: computational

Summary (from the reference record of this pathway):
General Background L-ornithine is an amino acid, but it is not a component of proteins nor is it coded for by DNA. In mammals, it plays a role in the urea cycle for the disposal of ammonia where it is synthesized from L-arginine by arginase 1. It is also a precursor of L-arginine synthesis in the urea cycle and nitric oxide biosynthesis II (mammals). The initial steps of ornithine biosynthesis in lower organisms proceeds either via N acetylated intermediates or the use of a dedicated carrier protein to protect the intermediates. This is presumed to prevent the spontaneous cyclization of glutamate derivatives, which leads to proline biosynthesis [PMID 12633501]. Indeed in mammals, L-glutamate-5-semialdehyde can spontaneously cyclize to (S)-1-pyrroline-5-carboxylate, an intermediate in L-proline biosynthesis I. In lower organisms that lack the nitric oxide biosynthesis II (mammals) and urea cycle, ornithine participates in the de novo biosynthesis of L-arginine. About this Pathway This pathway describes the de novo biosynthesis of L-ornithine from 2-oxoglutarate which occurs in the mitochondria. L-glutamate is formed from 2-oxoglutarate within the mitochondrial matrix by the mitochondrial glutamate dehydrogenases [PMID 8207021]. L-glutamate is then converted to L-glutamate-5-semialdehyde by mitochondrial δ-1-pyrroline-5-carboxylate synthase [PMID 8761662]. The conversion of L-glutamate-5-semialdehyde to L-ornithine occurs within the mitochondrial lumen by ornithine aminotransferase [PMID 2507357]. At this point, L-ornithine can enter either nitric oxide biosynthesis II (mammals) or urea cycle to synthesize L-arginine.
